# Protein modification > phosphorylation > CMGC protein kinase superfamily > protein kinase (SRPK)

Organism: Quercus lobata
Source: MapMan bin assignment (PLAZA 5.0)

Genes assigned to this bin (3):
- LOC115995190 (Protein kinase superfamily protein)
- SRPK4 (ser/arg-rich protein kinase 4)
- LOC115980160 (Protein kinase superfamily protein)

Identifier: 18.4.3.5
Parent bin: Protein modification > phosphorylation > CMGC protein kinase superfamily
